Organism: Fragaria vesca
Source: MapMan bin assignment (PLAZA 5.0)

Genes assigned to this bin (1):
- FvH4_1g14430

MapMan bin: Photosynthesis > photophosphorylation > photosystem II > PS-II complex > oxygen-evolving center (OEC) extrinsic components > component OEC33/PsbO
Identifier: 1.1.1.2.2.1
Parent bin: Photosynthesis > photophosphorylation > photosystem II > PS-II complex > oxygen-evolving center (OEC) extrinsic components
